EMBL GEMs Entomoplasma luminosum ATCC 49195: Pyruvate metabolism
Organism: Entomoplasma luminosum ATCC 49195
5 reactions and 2 genes.
The model file names no subsystems; reactions are grouped by the subsystem or pathway that their identifiers have in BiGG, VMH, KEGG or MetaCyc, so a group may be only a fragment of its pathway.

1. Acetate kinase (ACKr), EC 2.7.2.15
   Acetate + ATP ⇌ Acetyl phosphate + ADP  (cytosol)
   Genes: WP_025734845.1

2. Phosphotransacetylase (PTAr), EC 2.3.1.8
   Acetyl-CoA + Phosphate ⇌ Acetyl phosphate + CoA  (cytosol)
   Genes: WP_025734844.1

3. Alcohol dehydrogenase (ethanol) (ALCD2x), EC 1.1.1.71
   Ethanol + NAD+ ⇌ Acetaldehyde + H+ + NADH  (cytosol)

4. Aldose reductase (acetol) (ALR3)
   Acetol + H+ + NADPH → (S)-Propane-1,2-diol + NADP+  (cytosol)

5. Succinyl-CoA:acetate CoA transferase (SUCOAACTr), EC 2.8.3.18
   Acetate + Succinyl-CoA ⇌ Acetyl-CoA + Succinate  (cytosol)